S-adenosylmethioninamine biosynthesis in Herpetosiphon geysericola

Class: Amine and polyamine biosynthesis. Proteins placed by automatic annotation (unreviewed entries).

Sub-pathway: S-adenosylmethioninamine from S-adenosyl-L-methionine
Step 1 of 1: adenosylmethionine decarboxylase (EC 4.1.1.50). Genes: speH (SE18_09435, A0A0P6YXP4)
  S-adenosyl-L-methionine + H(+) = S-adenosyl 3-(methylsulfanyl)propylamine + CO2 [RHEA:15981]
